A KEGG organism pathway
Organism: Shewanella benthica (Prokaryotes > Bacteria > other Gammaproteobacteria > Shewanella)
Genes are placed on KEGG's reference pathway by orthology. The organism may not use every step.

Reaction sequence 1
(1) L-Aspartate => 4-Phospho-L-aspartate. ATP + L-Aspartate <=> ADP + 4-Phospho-L-aspartate (R00480, EC 2.7.2.4). Catalysed by aspartate kinase: lysC (SHEWBE_1287); bifunctional aspartokinase / homoserine dehydrogenase 1: thrA (SHEWBE_1666); bifunctional aspartokinase / homoserine dehydrogenase 2: metL (SHEWBE_4430).
(2) 4-Phospho-L-aspartate => L-Aspartate 4-semialdehyde. L-Aspartate 4-semialdehyde + Orthophosphate + NADP+ <=> 4-Phospho-L-aspartate + NADPH + H+ (R02291, EC 1.2.1.11). Catalysed by aspartate-semialdehyde dehydrogenase: usg (SHEWBE_2236).
(3) L-Aspartate 4-semialdehyde => (2S,4S)-4-Hydroxy-2,3,4,5-tetrahydrodipicolinate. L-Aspartate 4-semialdehyde + Pyruvate <=> (2S,4S)-4-Hydroxy-2,3,4,5-tetrahydrodipicolinate + H2O (R10147, EC 4.3.3.7). Catalysed by 4-hydroxy-tetrahydrodipicolinate synthase: dapA (SHEWBE_2926).
(4) (2S,4S)-4-Hydroxy-2,3,4,5-tetrahydrodipicolinate => 2,3,4,5-Tetrahydrodipicolinate. 2,3,4,5-Tetrahydrodipicolinate + NAD+ + H2O <=> (2S,4S)-4-Hydroxy-2,3,4,5-tetrahydrodipicolinate + NADH + H+ (R04198, EC 1.17.1.8). Catalysed by 4-hydroxy-tetrahydrodipicolinate reductase: dapB (SHEWBE_3944). Alternatively: 2,3,4,5-Tetrahydrodipicolinate + NADP+ + H2O <=> (2S,4S)-4-Hydroxy-2,3,4,5-tetrahydrodipicolinate + NADPH + H+ (R04199, EC 1.17.1.8). Catalysed by 4-hydroxy-tetrahydrodipicolinate reductase: dapB.
(5) 2,3,4,5-Tetrahydrodipicolinate => N-Succinyl-2-L-amino-6-oxoheptanedioate. Succinyl-CoA + 2,3,4,5-Tetrahydrodipicolinate + H2O <=> CoA + N-Succinyl-2-L-amino-6-oxoheptanedioate (R04365, EC 2.3.1.117). Catalysed by 2,3,4,5-tetrahydropyridine-2,6-dicarboxylate N-succinyltransferase: dapD (SHEWBE_1925).
(6) N-Succinyl-2-L-amino-6-oxoheptanedioate <=> N-Succinyl-LL-2,6-diaminoheptanedioate. N-Succinyl-LL-2,6-diaminoheptanedioate + 2-Oxoglutarate <=> N-Succinyl-2-L-amino-6-oxoheptanedioate + L-Glutamate (R04475, EC 2.6.1.17). Catalysed by acetylornithine/N-succinyldiaminopimelate aminotransferase: astC (SHEWBE_1166).
(7) N-Succinyl-LL-2,6-diaminoheptanedioate => LL-2,6-Diaminoheptanedioate. N-Succinyl-LL-2,6-diaminoheptanedioate + H2O <=> Succinate + LL-2,6-Diaminoheptanedioate (R02734, EC 3.5.1.18). Catalysed by succinyl-diaminopimelate desuccinylase: dapE (SHEWBE_2911).
(8) LL-2,6-Diaminoheptanedioate <=> meso-2,6-Diaminoheptanedioate (R02735, EC 5.1.1.7). Catalysed by diaminopimelate epimerase: dapF (SHEWBE_4515).
(9) meso-2,6-Diaminoheptanedioate => L-Lysine. meso-2,6-Diaminoheptanedioate <=> L-Lysine + CO2 (R00451, EC 4.1.1.20). Catalysed by diaminopimelate decarboxylase: lysA (SHEWBE_4516).

Further reactions
meso-2,6-Diaminoheptanedioate => UDP-N-acetylmuramoyl-L-alanyl-gamma-D-glutamyl-meso-2,6-diaminopimelate. ATP + UDP-N-acetylmuramoyl-L-alanyl-D-glutamate + meso-2,6-Diaminoheptanedioate <=> ADP + Orthophosphate + UDP-N-acetylmuramoyl-L-alanyl-gamma-D-glutamyl-meso-2,6-diaminopimelate (R02788, EC 6.3.2.13). Catalysed by UDP-N-acetylmuramoyl-L-alanyl-D-glutamate--2,6-diaminopimelate ligase: murE (SHEWBE_0176).
UDP-N-acetylmuramoyl-L-alanyl-gamma-D-glutamyl-meso-2,6-diaminopimelate => UDP-N-acetylmuramoyl-L-alanyl-D-glutamyl-6-carboxy-L-lysyl-D-alanyl-D-alanine. ATP + UDP-N-acetylmuramoyl-L-alanyl-gamma-D-glutamyl-meso-2,6-diaminopimelate + D-Alanyl-D-alanine <=> ADP + Orthophosphate + UDP-N-acetylmuramoyl-L-alanyl-D-glutamyl-6-carboxy-L-lysyl-D-alanyl-D-alanine (R04617, EC 6.3.2.10). Catalysed by UDP-N-acetylmuramoyl-tripeptide--D-alanyl-D-alanine ligase: murF (SHEWBE_0175).
L-Homoserine <=> L-Aspartate 4-semialdehyde. L-Homoserine + NAD+ <=> L-Aspartate 4-semialdehyde + NADH + H+ (R01773, EC 1.1.1.3). Catalysed by bifunctional aspartokinase / homoserine dehydrogenase 1: thrA; bifunctional aspartokinase / homoserine dehydrogenase 2: metL.
L-Homoserine <=> L-Aspartate 4-semialdehyde. L-Homoserine + NADP+ <=> L-Aspartate 4-semialdehyde + NADPH + H+ (R01775, EC 1.1.1.3). Catalysed by bifunctional aspartokinase / homoserine dehydrogenase 1: thrA; bifunctional aspartokinase / homoserine dehydrogenase 2: metL.

Name of this pathway: Lysine biosynthesis - Shewanella benthica
KEGG pathway sbk00300
Class: Metabolism > Amino acid metabolism

Modules complete in this genome
Lysine biosynthesis, succinyl-DAP pathway, aspartate => lysine (M00016)
